Purine biosynthesis in Entomobacter blattae G55GP

Genome GCF_014672835.1 (Alphaproteobacteria); 17 of 20 orthologous groups present.

- PurF, Glutamine phosphoribosylpyrophosphate amidotransferase (COG0034; EC 2.4.2.14): JGUZn3_RS04815 (WP_203414540.1, 510 aa)
  5-phospho-beta-D-ribosylamine + L-glutamate + diphosphate = 5-phospho-alpha-D-ribose 1-diphosphate + L-glutamine + H2O
- PurD, Phosphoribosylamine-glycine ligase (COG0151; EC 6.3.4.13): JGUZn3_RS02200 (WP_203414127.1, 435 aa)
  5-phospho-beta-D-ribosylamine + glycine + ATP = N(1)-(5-phospho-beta-D-ribosyl)glycinamide + ADP + phosphate + H(+)
- PurN, Folate-dependent phosphoribosylglycinamide formyltransferase (COG0299; EC 2.1.2.2): JGUZn3_RS06740 (WP_203412809.1, 207 aa)
  N(1)-(5-phospho-beta-D-ribosyl)glycinamide + (6R)-10-formyltetrahydrofolate = N(2)-formyl-N(1)-(5-phospho-beta-D-ribosyl)glycinamide + (6S)-5,6,7,8-tetrahydrofolate + H(+)
- PurU, Formyltetrahydrofolate hydrolase (COG0788; EC 3.5.1.10): JGUZn3_RS08265 (WP_203413078.1, 288 aa)
  (6R)-10-formyltetrahydrofolate + H2O = (6S)-5,6,7,8-tetrahydrofolate + formate + H(+)
- PurL1, Phosphoribosylformylglycinamidine (FGAM) synthase, synthetase domain (COG0046; EC 6.3.5.3): JGUZn3_RS07660 (WP_203414864.1, 737 aa)
  N(2)-formyl-N(1)-(5-phospho-beta-D-ribosyl)glycinamide + L-glutamine + ATP + H2O = 2-formamido-N(1)-(5-O-phospho-beta-D-ribosyl)acetamidine + L-glutamate + ADP + phosphate + H(+)
- PurL2, Phosphoribosylformylglycinamidine (FGAM) synthase, glutamine amidotransferase domain (COG0047; EC 6.3.5.3): JGUZn3_RS07655 (WP_203412973.1, 233 aa)
  N(2)-formyl-N(1)-(5-phospho-beta-D-ribosyl)glycinamide + L-glutamine + ATP + H2O = 2-formamido-N(1)-(5-O-phospho-beta-D-ribosyl)acetamidine + L-glutamate + ADP + phosphate + H(+)
- PurS, Phosphoribosylformylglycinamidine (FGAM) synthase, PurS subunit (COG1828; EC 6.3.5.3): JGUZn3_RS07645 (WP_203412972.1, 80 aa)
  N(2)-formyl-N(1)-(5-phospho-beta-D-ribosyl)glycinamide + L-glutamine + ATP + H2O = 2-formamido-N(1)-(5-O-phospho-beta-D-ribosyl)acetamidine + L-glutamate + ADP + phosphate + H(+)
- PurM, Phosphoribosylaminoimidazole (AIR) synthetase (COG0150; EC 6.3.3.1): JGUZn3_RS06745 (WP_203412810.1, 356 aa)
  2-formamido-N(1)-(5-O-phospho-beta-D-ribosyl)acetamidine + ATP = 5-amino-1-(5-phospho-beta-D-ribosyl)imidazole + ADP + phosphate + H(+)
- PurK, Phosphoribosylaminoimidazole carboxylase (NCAIR synthetase) (COG0026; EC 6.3.4.18): JGUZn3_RS06795 (WP_203412820.1, 383 aa)
  5-amino-1-(5-phospho-beta-D-ribosyl)imidazole + hydrogencarbonate + ATP = 5-carboxyamino-1-(5-phospho-D-ribosyl)imidazole + ADP + phosphate + 2 H(+)
- PurE, Phosphoribosylcarboxyaminoimidazole (NCAIR) mutase (COG0041; EC 5.4.99.18): JGUZn3_RS06800 (WP_203412821.1, 169 aa)
  5-carboxyamino-1-(5-phospho-D-ribosyl)imidazole + H(+) = 5-amino-1-(5-phospho-D-ribosyl)imidazole-4-carboxylate
- PurC, Phosphoribosylaminoimidazole-succinocarboxamide (SAICAR) synthase (COG0152; EC 6.3.2.6): JGUZn3_RS07640 (WP_203412971.1, 257 aa)
  5-amino-1-(5-phospho-D-ribosyl)imidazole-4-carboxylate + L-aspartate + ATP = (2S)-2-[5-amino-1-(5-phospho-beta-D-ribosyl)imidazole-4-carboxamido]succinate + ADP + phosphate + 2 H(+)
- PurB, Adenylosuccinate lyase (COG0015; EC 4.3.2.2): JGUZn3_RS07610 (WP_203412966.1, 447 aa)
  (1) N(6)-(1,2-dicarboxyethyl)-AMP = fumarate + AMP. (2) (2S)-2-[5-amino-1-(5-phospho-beta-D-ribosyl)imidazole-4-carboxamido]succinate = 5-amino-1-(5-phospho-beta-D-ribosyl)imidazole-4-carboxamide + fumarate
- PurH, Phosphoribosylaminoimidazolecarboxamide formyltransferase (AICAR transformylase) (COG0138; EC 2.1.2.3): JGUZn3_RS02635 (WP_203414198.1, 527 aa)
  (6R)-10-formyltetrahydrofolate + 5-amino-1-(5-phospho-beta-D-ribosyl)imidazole-4-carboxamide = 5-formamido-1-(5-phospho-D-ribosyl)imidazole-4-carboxamide + (6S)-5,6,7,8-tetrahydrofolate
- PurA, Adenylosuccinate synthase (COG0104; EC 6.3.4.4): JGUZn3_RS09005 (WP_203413207.1, 429 aa)
  IMP + L-aspartate + GTP = N(6)-(1,2-dicarboxyethyl)-AMP + GDP + phosphate + 2 H(+)
- GuaB, IMP dehydrogenase/GMP reductase (COG0516; EC 1.1.1.205): JGUZn3_RS07415 (WP_203412928.1, 498 aa)
  IMP + NAD(+) + H2O = XMP + NADH + H(+)
- GuaA1, GMP synthase, glutamine amidotransferase domain (COG0518; EC 6.3.5.2): JGUZn3_RS00500 (WP_203413855.1, 534 aa)
  XMP + L-glutamine + ATP + H2O = GMP + L-glutamate + AMP + diphosphate + 2 H(+)
- GuaA2, GMP synthase, PP-ATPase domain/subunit (COG0519; EC 6.3.5.2): JGUZn3_RS00500 (WP_203413855.1, 534 aa)
  XMP + L-glutamine + ATP + H2O = GMP + L-glutamate + AMP + diphosphate + 2 H(+)
Not found in this genome: PurT (COG0027), PurP (COG1759), PurO (COG3363)
